A KEGG organism pathway
Organism: Halomonas sp. R57-5 (Prokaryotes > Bacteria > other Gammaproteobacteria > Halomonas)
The steps and any description are KEGG's general ones. This genome's genes are matched to them by orthology.

## Reaction sequence 1
(1) Acetyl-CoA + Oxaloacetate <=> Citrate. Citrate + CoA <=> Acetyl-CoA + H2O + Oxaloacetate (R00351, EC 2.3.3.1). Catalysed by citrate synthase: HALO3403.
(2) Citrate <=> Isocitrate. Citrate <=> cis-Aconitate + H2O (R01325, EC 4.2.1.3). Catalysed by aconitate hydratase: HALO0948; aconitate hydratase 2 / 2-methylisocitrate dehydratase: HALO2256. Then: Isocitrate <=> cis-Aconitate + H2O (R01900, EC 4.2.1.3). Catalysed by aconitate hydratase: HALO0948; aconitate hydratase 2 / 2-methylisocitrate dehydratase: HALO2256. Alternatively: Citrate <=> Isocitrate (R01324, EC 4.2.1.3). Catalysed by aconitate hydratase: HALO0948; aconitate hydratase 2 / 2-methylisocitrate dehydratase: HALO2256.
(3) Isocitrate => 2-Oxoglutarate. Isocitrate + NADP+ <=> Oxalosuccinate + NADPH + H+ (R01899, EC 1.1.1.42). Catalysed by isocitrate dehydrogenase: HALO3345. Then: Oxalosuccinate <=> 2-Oxoglutarate + CO2 (R00268, EC 1.1.1.42). Catalysed by isocitrate dehydrogenase: HALO3345. Alternatively: Isocitrate + NADP+ <=> 2-Oxoglutarate + CO2 + NADPH + H+ (R00267, EC 1.1.1.42). Catalysed by isocitrate dehydrogenase: HALO3345. Alternatively: Isocitrate + NAD+ <=> 2-Oxoglutarate + CO2 + NADH + H+ (R00709, EC 1.1.1.41). Catalysed by isocitrate dehydrogenase (NAD+): HALO1246.
(4) 2-Oxoglutarate + Enzyme N6-(lipoyl)lysine => [Dihydrolipoyllysine-residue succinyltransferase] S-succinyldihydrolipoyllysine. 2-Oxoglutarate + Thiamin diphosphate <=> 3-Carboxy-1-hydroxypropyl-ThPP + CO2 (R00621, EC 1.2.4.2). Catalysed by 2-oxoglutarate dehydrogenase E1 component: HALO3398. Then: 3-Carboxy-1-hydroxypropyl-ThPP + Enzyme N6-(lipoyl)lysine <=> [Dihydrolipoyllysine-residue succinyltransferase] S-succinyldihydrolipoyllysine + Thiamin diphosphate (R03316, EC 1.2.4.2). Catalysed by 2-oxoglutarate dehydrogenase E1 component: HALO3398. Alternatively: 2-Oxoglutarate + Enzyme N6-(lipoyl)lysine <=> [Dihydrolipoyllysine-residue succinyltransferase] S-succinyldihydrolipoyllysine + CO2 (R01700, EC 1.2.4.2). Catalysed by 2-oxoglutarate dehydrogenase E1 component: HALO3398.
(5) [Dihydrolipoyllysine-residue succinyltransferase] S-succinyldihydrolipoyllysine <=> Succinyl-CoA + Enzyme N6-(dihydrolipoyl)lysine. Succinyl-CoA + Enzyme N6-(dihydrolipoyl)lysine <=> CoA + [Dihydrolipoyllysine-residue succinyltransferase] S-succinyldihydrolipoyllysine (R02570, EC 2.3.1.61). Catalysed by 2-oxoglutarate dehydrogenase E2 component (dihydrolipoamide succinyltransferase): HALO3397.
(6) Enzyme N6-(dihydrolipoyl)lysine <=> Enzyme N6-(lipoyl)lysine. Enzyme N6-(dihydrolipoyl)lysine + NAD+ <=> Enzyme N6-(lipoyl)lysine + NADH + H+ (R07618, EC 1.8.1.4). Catalysed by dihydrolipoyl dehydrogenase: HALO3396, HALO0584.
(7) Succinyl-CoA <=> Succinate. ATP + Succinate + CoA <=> ADP + Orthophosphate + Succinyl-CoA (R00405, EC 6.2.1.5). Catalysed by succinyl-CoA synthetase alpha subunit: HALO3394; succinyl-CoA synthetase beta subunit: HALO3395.
(8) Succinate <=> Fumarate. Quinone + Succinate <=> Hydroquinone + Fumarate (R02164, EC 1.3.5.1). Catalysed by succinate dehydrogenase flavoprotein subunit: HALO3400; succinate dehydrogenase iron-sulfur subunit: HALO3399; succinate dehydrogenase cytochrome b subunit: HALO3402; succinate dehydrogenase membrane anchor subunit: HALO3401; succinate dehydrogenase flavoprotein subunit: HALO0683; succinate dehydrogenase iron-sulfur subunit: HALO0684; succinate dehydrogenase subunit C: HALO0685; succinate dehydrogenase subunit D: HALO0686.
(9) Fumarate <=> (S)-Malate. (S)-Malate <=> Fumarate + H2O (R01082, EC 4.2.1.2). Catalysed by fumarate hydratase, class I: HALO2524; fumarate hydratase, class II: HALO2227.
(10) (S)-Malate => Oxaloacetate. (S)-Malate + NAD+ <=> Oxaloacetate + NADH + H+ (R00342, EC 1.1.1.37). Catalysed by malate dehydrogenase: HALO3233. Alternatively: (S)-Malate + Quinone <=> Oxaloacetate + Hydroquinone (R00361, EC 1.1.5.4). Catalysed by malate dehydrogenase (quinone): HALO1515.

## Reaction sequence 2
(1) Pyruvate + Thiamin diphosphate => 2-(alpha-Hydroxyethyl)thiamine diphosphate. Pyruvate + Thiamin diphosphate <=> 2-(alpha-Hydroxyethyl)thiamine diphosphate + CO2 (R00014, EC 1.2.4.1). Catalysed by pyruvate dehydrogenase E1 component: HALO1077.
(2) 2-(alpha-Hydroxyethyl)thiamine diphosphate + Enzyme N6-(lipoyl)lysine <=> [Dihydrolipoyllysine-residue acetyltransferase] S-acetyldihydrolipoyllysine + Thiamin diphosphate (R03270, EC 1.2.4.1). Catalysed by pyruvate dehydrogenase E1 component: HALO1077.
(3) [Dihydrolipoyllysine-residue acetyltransferase] S-acetyldihydrolipoyllysine <=> Acetyl-CoA + Enzyme N6-(dihydrolipoyl)lysine. Acetyl-CoA + Enzyme N6-(dihydrolipoyl)lysine <=> CoA + [Dihydrolipoyllysine-residue acetyltransferase] S-acetyldihydrolipoyllysine (R02569, EC 2.3.1.12). Catalysed by pyruvate dehydrogenase E2 component (dihydrolipoyllysine-residue acetyltransferase): HALO1078.
Alternative to steps 1-3: Pyruvate => Acetyl-CoA. Pyruvate + CoA + NAD+ <=> Acetyl-CoA + CO2 + NADH + H+ (R00209, EC 1.2.1.104). Catalysed by pyruvate dehydrogenase E1 component: HALO1077; dihydrolipoyl dehydrogenase: HALO3396, HALO0584; pyruvate dehydrogenase E2 component (dihydrolipoyllysine-residue acetyltransferase): HALO1078.
(4) Enzyme N6-(dihydrolipoyl)lysine <=> Enzyme N6-(lipoyl)lysine. Reaction R07618 (HALO3396, HALO0584), as in step 6 of reaction sequence 1.

## Further reactions
Oxaloacetate => Phosphoenolpyruvate. ATP + Oxaloacetate <=> ADP + Phosphoenolpyruvate + CO2 (R00341, EC 4.1.1.49). Catalysed by phosphoenolpyruvate carboxykinase (ATP): HALO3258.

This pathway is Citrate cycle (TCA cycle) - Halomonas sp. R57-5.
KEGG pathway ham00020
Class: Metabolism > Carbohydrate metabolism

## Modules complete in this genome
Citrate cycle, first carbon oxidation, oxaloacetate => 2-oxoglutarate (M00010)
Citrate cycle, second carbon oxidation, 2-oxoglutarate => oxaloacetate (M00011)
Citrate cycle (TCA cycle, Krebs cycle) (M00009)
Pyruvate oxidation, pyruvate => acetyl-CoA (M00307)
Methylcitrate cycle (M00982)
